A KEGG organism pathway
Organism: Methanobacterium formicicum BRM9 (Prokaryotes > Archaea > Methanobacteriota > Methanobacterium)
Projected from a reference pathway through KEGG orthologs, so not all of it need apply to this organism.

## Reaction sequence 1
Step 1: D-Glucose 1-phosphate => dTDP-glucose. dTTP + D-Glucose 1-phosphate <=> Diphosphate + dTDP-glucose (R02328, EC 2.7.7.24). Catalysed by glucose-1-phosphate thymidylyltransferase: rfbA (BRM9_1001); UDP-N-acetylglucosamine diphosphorylase / glucose-1-phosphate thymidylyltransferase / UDP-N-acetylgalactosamine diphosphorylase / glucosamine-1-phosphate N-acetyltransferase / galactosamine-1-phosphate N-acetyltransferase: glmU (BRM9_1856).
Step 2: dTDP-glucose => dTDP-4-oxo-6-deoxy-D-glucose. dTDP-glucose <=> dTDP-4-oxo-6-deoxy-D-glucose + H2O (R06513, EC 4.2.1.46). Catalysed by dTDP-glucose 4,6-dehydratase: rfbB (BRM9_1967).
Step 3: dTDP-4-oxo-6-deoxy-D-glucose <=> dTDP-4-dehydro-beta-L-rhamnose (R06514, EC 5.1.3.13). Catalysed by dTDP-4-dehydrorhamnose 3,5-epimerase: rfbC (BRM9_1968).
Step 4: dTDP-4-dehydro-beta-L-rhamnose => dTDP-L-rhamnose. dTDP-L-rhamnose + NADP+ <=> dTDP-4-dehydro-beta-L-rhamnose + NADPH + H+ (R02777, EC 1.1.1.133). Catalysed by dTDP-4-dehydrorhamnose reductase: rfbD (BRM9_1119).

This pathway is Polyketide sugar unit biosynthesis - Methanobacterium formicicum BRM9.
KEGG pathway mfc00523
Class: Metabolism > Metabolism of terpenoids and polyketides

## Modules complete in this genome
- dTDP-L-Rha biosynthesis, Glc-1P => dTDP-L-Rha (M00793)
